L-lysine biosynthesis via DAP pathway in Candidatus Methanoplasma termitum

Class: Amino-acid biosynthesis. Proteins placed by automatic annotation (unreviewed entries).

Sub-pathway: (S)-tetrahydrodipicolinate from L-aspartate
Step 1 of 4: aspartate kinase (EC 2.7.2.4). Genes: Mpt1_c00850 (A0A0A7LA13)
  L-aspartate + ATP = 4-phospho-L-aspartate + ADP [RHEA:23776]
Step 3 of 4: 4-hydroxy-tetrahydrodipicolinate synthase (EC 4.3.3.7). Genes: dapA (Mpt1_c00830, A0A0A7LAD9)
  L-aspartate 4-semialdehyde + pyruvate = (2S,4S)-4-hydroxy-2,3,4,5-tetrahydrodipicolinate + H2O + H(+) [RHEA:34171]
Step 4 of 4: 4-hydroxy-tetrahydrodipicolinate reductase (EC 1.17.1.8). Genes: dapB (Mpt1_c00840, A0A0A7LA86)
  (S)-2,3,4,5-tetrahydrodipicolinate + NAD(+) + H2O = (2S,4S)-4-hydroxy-2,3,4,5-tetrahydrodipicolinate + NADH + H(+) [RHEA:35323]
  (S)-2,3,4,5-tetrahydrodipicolinate + NADP(+) + H2O = (2S,4S)-4-hydroxy-2,3,4,5-tetrahydrodipicolinate + NADPH + H(+) [RHEA:35331]

Sub-pathway: DL-2,6-diaminopimelate from LL-2,6-diaminopimelate
Step 1 of 1: diaminopimelate epimerase (EC 5.1.1.7). Genes: dapF (Mpt1_c00870, A0A0A7LCG3)
  (2S,6S)-2,6-diaminopimelate = meso-2,6-diaminopimelate [RHEA:15393]

Sub-pathway: L-lysine from DL-2,6-diaminopimelate
Step 1 of 1: diaminopimelate decarboxylase (EC 4.1.1.20). Genes: lysA (Mpt1_c00860, A0A0A7LEN6)
  meso-2,6-diaminopimelate + H(+) = L-lysine + CO2 [RHEA:15101]
